# Polyketide sugar unit biosynthesis - Microbacterium proteolyticum
KEGG pathway mprl00523
Organism: Microbacterium proteolyticum (Prokaryotes > Bacteria > Actinomycetota > Microbacterium)
Genes are placed on KEGG's reference pathway by orthology. The organism may not use every step.
Only part of this genome's gene assignments is listed here.
Class: Metabolism > Metabolism of terpenoids and polyketides

Reactions:
* dTDP-glucose => dTDP-4-oxo-6-deoxy-D-glucose. dTDP-glucose <=> dTDP-4-oxo-6-deoxy-D-glucose + H2O (R06513, EC 4.2.1.46). Catalysed by dTDP-glucose 4,6-dehydratase: rfbB (AB0870_04210).

Modules complete in this genome:
* dTDP-L-Rha biosynthesis, Glc-1P => dTDP-L-Rha (M00793)
